L-lysine biosynthesis via DAP pathway in Yersinia pestis

Class: Amino-acid biosynthesis. Proteins placed by automatic annotation (unreviewed entries).

Sub-pathway: (S)-tetrahydrodipicolinate from L-aspartate
Step 1 of 4: aspartate kinase (EC 2.7.2.4). Genes: apk (YPO3719, A0A5P8YK99)
  L-aspartate + ATP = 4-phospho-L-aspartate + ADP [RHEA:23776]
Step 1 of 4: aspartate kinase (EC 2.7.2.4); homoserine dehydrogenase (EC 1.1.1.3). Genes: metL (YPO0116, Q0WKI4), thrA (YPO0459, A0A5P8YKD6)
  L-aspartate + ATP = 4-phospho-L-aspartate + ADP [RHEA:23776]
  L-homoserine + NAD(+) = L-aspartate 4-semialdehyde + NADH + H(+) [RHEA:15757]
  L-homoserine + NADP(+) = L-aspartate 4-semialdehyde + NADPH + H(+) [RHEA:15761]
Step 1 of 4: aspartate kinase (EC 2.7.2.4); homoserine dehydrogenase (EC 1.1.1.3). Genes: thrA (YP_3723, A0A0H2W986)
  L-aspartate + ATP = 4-phospho-L-aspartate + ADP [RHEA:23776]
  L-homoserine + NADP(+) = L-aspartate 4-semialdehyde + NADPH + H(+) [RHEA:15761]
  L-homoserine + NAD(+) = L-aspartate 4-semialdehyde + NADH + H(+) [RHEA:15757]
Step 2 of 4: aspartate-semialdehyde dehydrogenase (EC 1.2.1.11). Genes: asd (YPO3949, Q9ETB0)
  L-aspartate 4-semialdehyde + phosphate + NADP(+) = 4-phospho-L-aspartate + NADPH + H(+) [RHEA:24284]

Sub-pathway: L-lysine from DL-2,6-diaminopimelate
Step 1 of 1: diaminopimelate decarboxylase (EC 4.1.1.20). Genes: lysA (YPO0796, A0A2S9PIH8)
  meso-2,6-diaminopimelate + H(+) = L-lysine + CO2 [RHEA:15101]

Not placed at a step:
Other members. Genes: lysA (YP_2861, A0A0H2W7F9), lysC2 (YP_3081, A0A2U2GXM4), metL (YP_0118, A0A3G5L376), asd2 (YP_3311, A0AAP0VBW6)
